homogalacturonan biosynthesis

Organism: Citrullus lanatus subsp. vulgaris cv. Charleston Gray
Source: WatermelonCyc enzyme list, placed on PMN pathways by enzyme name (computationally predicted pathway/genome database)

Reactions in order:
1. a homogalacturonan + UDP-α-D-galacturonate => a homogalacturonan + UDP (EC 2.4.1.43; 2.4.1.43-RXN)
   enzyme: UDP-D-galacturonate:1,4-a-poly-D-galacturonate 4-a-D-galacturonosyltransferase, encoded by CLCG11G004660, CLCG06G015460, CLCG02G003470, CLCG01G011320, CLCG04G004050, CLCG07G016180, CLCG04G005130, CLCG01G016240, CLCG02G017360, CLCG01G021050, CLCG02G018360, CLCG08G015400, CLCG05G002000, CLCG09G005360, CLCG09G006780, CLCG09G007610, CLCG09G008670, CLCG05G014150, CLCG05G019210, CLCG05G023010, CLCG05G024920, CLCG10G005760, CLCG10G011180, CLCG06G000210
2. S-adenosyl-L-methionine + a homogalacturonan => methyl-esterified homogalacturonan + S-adenosyl-L-homocysteine + H+ (EC 2.1.1; RXN-2081)
   no enzyme is linked to this step in the database

Genes (24): CLCG11G004660, CLCG06G015460, CLCG02G003470, CLCG01G011320, CLCG04G004050, CLCG07G016180, CLCG04G005130, CLCG01G016240, CLCG02G017360, CLCG01G021050, CLCG02G018360, CLCG08G015400, CLCG05G002000, CLCG09G005360, CLCG09G006780, CLCG09G007610, CLCG09G008670, CLCG05G014150, CLCG05G019210, CLCG05G023010, CLCG05G024920, CLCG10G005760, CLCG10G011180, CLCG06G000210

Identifier: PWY-1061
Synonyms: pectin biosynthesis
Pathway class: Primary Cell Wall; Polysaccharide Biosynthesis
Linked pathways: UDP-α-D-galacturonate -> UDP-α-D-galacturonate biosynthesis II (from D-galacturonate) -> UDP-α-D-galacturonate biosynthesis I (from UDP-D-glucuronate)
Evidence in the reference record: experimental
References: PMID 11554482, 11553763, 10482684, 10805450, 15563616

Summary (from the reference record of this pathway):
Homogalacturonan (HGA) is a linear chain of 1,4-linked a-D-galacturonic acid residues in which some of the carboxyl groups are methyl esterified. HGA accounts for up to 60% of the pectin found in primary cell walls of all plants. To synthesize HGA, UDP-galacturonate is formed from UDP-glucuronate in the cytosol. UDP- galacturonate is then transported into the Golgi by a proposed UDP- galacturonate:UMP antiporter. The galacturonate residue is transferred onto a growing HGA chain. Some of the newly added galacturonate residues are methyl esterifed at the C-6 carboxyl group. Vesicles containing the newly synthesized HGA are targeted to and fuse with the plasmamembrane thereby releasing the HGA into the exocellular space for subsequent incorporation into the wall.
